EMBL GEMs Streptomyces guanduensis CGMCC 4 2022: Nucleotide Metabolism
Organism: Streptomyces guanduensis CGMCC 4 2022
3 reactions and 3 genes.
The model file names no subsystems; reactions are grouped by the subsystem or pathway that their identifiers have in BiGG, VMH, KEGG or MetaCyc, so a group may be only a fragment of its pathway.

- AMP + Inorganic triphosphate <-> ADP + Diphosphate in the cytosol. Adenylate kinase (Inorganic triphosphate) (EC 2.7.4.3), encoded by WP_093786116.1.
- ATP + Ammonium + UTP -> ADP + CTP + 2 H+ + Phosphate in the cytosol. CTP synthase  NH3 (EC 6.3.4.2), encoded by WP_093788094.1.
- H+ + H2O + 5-Methylcytosine <-> Ammonium + Thymine in the cytosol. 5-Methylcytosine aminohydrolase (EC 3.5.4.1), encoded by WP_093782999.1.

Genes: WP_093786116.1, WP_093788094.1, WP_093782999.1